Pathway: Fatty acid degradation - Pseudomonas gorinensis
KEGG pathway psk00071
Organism: Pseudomonas gorinensis (Prokaryotes > Bacteria > other Gammaproteobacteria > Pseudomonas)
Projected from a reference pathway through KEGG orthologs, so not all of it need apply to this organism.
Class: Metabolism > Lipid metabolism

## beta-Oxidation (module M00087, complete in this genome)
Step 1: Palmitoyl-CoA => trans-Hexadec-2-enoyl-CoA. Palmitoyl-CoA + FAD <=> trans-Hexadec-2-enoyl-CoA + FADH2 (R01279, EC 1.3.3.6, 1.3.8.7, 1.3.8.8, 1.3.99.-). Catalysed by acyl-CoA oxidase: U771_15855; acyl-CoA dehydrogenase: U771_11335, U771_18560, U771_20470, U771_23780; long-chain-acyl-CoA dehydrogenase: U771_05385; acyl-CoA dehydrogenase: U771_10375, U771_18815.
Step 2: trans-Hexadec-2-enoyl-CoA <=> (S)-3-Hydroxyhexadecanoyl-CoA. (S)-3-Hydroxyhexadecanoyl-CoA <=> trans-Hexadec-2-enoyl-CoA + H2O (R04738, EC 4.2.1.17). Catalysed by enoyl-CoA hydratase: U771_15825, U771_16120; 3-hydroxyacyl-CoA dehydrogenase / enoyl-CoA hydratase / 3-hydroxybutyryl-CoA epimerase: U771_24235; 3-hydroxyacyl-CoA dehydrogenase / enoyl-CoA hydratase / 3-hydroxybutyryl-CoA epimerase / enoyl-CoA isomerase: fadB (U771_08895).
Step 3: (S)-3-Hydroxyhexadecanoyl-CoA <=> 3-Oxopalmitoyl-CoA. (S)-3-Hydroxyhexadecanoyl-CoA + NAD+ <=> 3-Oxopalmitoyl-CoA + NADH + H+ (R04737, EC 1.1.1.35). Catalysed by 3-hydroxyacyl-CoA dehydrogenase / enoyl-CoA hydratase / 3-hydroxybutyryl-CoA epimerase: U771_24235; 3-hydroxyacyl-CoA dehydrogenase / enoyl-CoA hydratase / 3-hydroxybutyryl-CoA epimerase / enoyl-CoA isomerase: fadB.
Step 4: 3-Oxopalmitoyl-CoA <=> Tetradecanoyl-CoA + Acetyl-CoA. Tetradecanoyl-CoA + Acetyl-CoA <=> CoA + 3-Oxopalmitoyl-CoA (R03991, EC 2.3.1.16). Catalysed by acetyl-CoA acyltransferase: fadA (U771_08900), U771_22515.
Step 5: Tetradecanoyl-CoA => trans-Tetradec-2-enoyl-CoA. Tetradecanoyl-CoA + FAD <=> trans-Tetradec-2-enoyl-CoA + FADH2 (R03990, EC 1.3.3.6, 1.3.8.7, 1.3.8.8, 1.3.99.-). Catalysed by acyl-CoA oxidase: U771_15855; acyl-CoA dehydrogenase: U771_11335, U771_18560, U771_20470, U771_23780; long-chain-acyl-CoA dehydrogenase: U771_05385; acyl-CoA dehydrogenase: U771_10375, U771_18815.
Step 6: trans-Tetradec-2-enoyl-CoA <=> (S)-3-Hydroxytetradecanoyl-CoA. (S)-3-Hydroxytetradecanoyl-CoA <=> trans-Tetradec-2-enoyl-CoA + H2O (R04740, EC 4.2.1.17). Catalysed by enoyl-CoA hydratase: U771_15825, U771_16120; 3-hydroxyacyl-CoA dehydrogenase / enoyl-CoA hydratase / 3-hydroxybutyryl-CoA epimerase: U771_24235; 3-hydroxyacyl-CoA dehydrogenase / enoyl-CoA hydratase / 3-hydroxybutyryl-CoA epimerase / enoyl-CoA isomerase: fadB.
Step 7: (S)-3-Hydroxytetradecanoyl-CoA <=> 3-Oxotetradecanoyl-CoA. (S)-3-Hydroxytetradecanoyl-CoA + NAD+ <=> 3-Oxotetradecanoyl-CoA + NADH (R04739, EC 1.1.1.35). Catalysed by 3-hydroxyacyl-CoA dehydrogenase / enoyl-CoA hydratase / 3-hydroxybutyryl-CoA epimerase: U771_24235; 3-hydroxyacyl-CoA dehydrogenase / enoyl-CoA hydratase / 3-hydroxybutyryl-CoA epimerase / enoyl-CoA isomerase: fadB.
Step 8: 3-Oxotetradecanoyl-CoA <=> Lauroyl-CoA + Acetyl-CoA. Lauroyl-CoA + Acetyl-CoA <=> CoA + 3-Oxotetradecanoyl-CoA (R03858, EC 2.3.1.16). Catalysed by acetyl-CoA acyltransferase: fadA, U771_22515.
Step 9: Lauroyl-CoA => 2-trans-Dodecenoyl-CoA. Lauroyl-CoA + FAD <=> 2-trans-Dodecenoyl-CoA + FADH2 (R03857, EC 1.3.3.6, 1.3.8.7, 1.3.8.8, 1.3.99.-). Catalysed by acyl-CoA oxidase: U771_15855; acyl-CoA dehydrogenase: U771_11335, U771_18560, U771_20470, U771_23780; long-chain-acyl-CoA dehydrogenase: U771_05385; acyl-CoA dehydrogenase: U771_10375, U771_18815.
Step 10: 2-trans-Dodecenoyl-CoA <=> (S)-3-Hydroxydodecanoyl-CoA. (S)-3-Hydroxydodecanoyl-CoA <=> 2-trans-Dodecenoyl-CoA + H2O (R04170, EC 4.2.1.17). Catalysed by enoyl-CoA hydratase: U771_15825, U771_16120; 3-hydroxyacyl-CoA dehydrogenase / enoyl-CoA hydratase / 3-hydroxybutyryl-CoA epimerase: U771_24235; 3-hydroxyacyl-CoA dehydrogenase / enoyl-CoA hydratase / 3-hydroxybutyryl-CoA epimerase / enoyl-CoA isomerase: fadB.
Step 11: (S)-3-Hydroxydodecanoyl-CoA <=> 3-Oxododecanoyl-CoA. (S)-3-Hydroxydodecanoyl-CoA + NAD+ <=> 3-Oxododecanoyl-CoA + NADH + H+ (R04741, EC 1.1.1.35). Catalysed by 3-hydroxyacyl-CoA dehydrogenase / enoyl-CoA hydratase / 3-hydroxybutyryl-CoA epimerase: U771_24235; 3-hydroxyacyl-CoA dehydrogenase / enoyl-CoA hydratase / 3-hydroxybutyryl-CoA epimerase / enoyl-CoA isomerase: fadB.
Step 12: 3-Oxododecanoyl-CoA <=> Decanoyl-CoA + Acetyl-CoA. Decanoyl-CoA + Acetyl-CoA <=> CoA + 3-Oxododecanoyl-CoA (R04742, EC 2.3.1.16). Catalysed by acetyl-CoA acyltransferase: fadA, U771_22515.
Step 13: Decanoyl-CoA => trans-Dec-2-enoyl-CoA. Decanoyl-CoA + FAD <=> trans-Dec-2-enoyl-CoA + FADH2 (R04754, EC 1.3.3.6, 1.3.8.7, 1.3.8.8, 1.3.99.-). Catalysed by acyl-CoA oxidase: U771_15855; acyl-CoA dehydrogenase: U771_11335, U771_18560, U771_20470, U771_23780; long-chain-acyl-CoA dehydrogenase: U771_05385; acyl-CoA dehydrogenase: U771_10375, U771_18815.
Step 14: trans-Dec-2-enoyl-CoA <=> (S)-Hydroxydecanoyl-CoA. (S)-Hydroxydecanoyl-CoA <=> trans-Dec-2-enoyl-CoA + H2O (R04744, EC 4.2.1.17). Catalysed by enoyl-CoA hydratase: U771_15825, U771_16120; 3-hydroxyacyl-CoA dehydrogenase / enoyl-CoA hydratase / 3-hydroxybutyryl-CoA epimerase: U771_24235; 3-hydroxyacyl-CoA dehydrogenase / enoyl-CoA hydratase / 3-hydroxybutyryl-CoA epimerase / enoyl-CoA isomerase: fadB.
Step 15: (S)-Hydroxydecanoyl-CoA <=> 3-Oxodecanoyl-CoA. Reaction R04743. No gene is listed for this step.
Step 16: 3-Oxodecanoyl-CoA <=> Octanoyl-CoA + Acetyl-CoA. Octanoyl-CoA + Acetyl-CoA <=> CoA + 3-Oxodecanoyl-CoA (R03778, EC 2.3.1.16). Catalysed by acetyl-CoA acyltransferase: fadA, U771_22515.
Step 17: Octanoyl-CoA => trans-Oct-2-enoyl-CoA. Octanoyl-CoA + FAD <=> trans-Oct-2-enoyl-CoA + FADH2 (R03777, EC 1.3.3.6, 1.3.8.7, 1.3.8.8, 1.3.99.-). Catalysed by acyl-CoA oxidase: U771_15855; acyl-CoA dehydrogenase: U771_11335, U771_18560, U771_20470, U771_23780; long-chain-acyl-CoA dehydrogenase: U771_05385; acyl-CoA dehydrogenase: U771_10375, U771_18815.
Step 18: trans-Oct-2-enoyl-CoA <=> (S)-3-Hydroxyoctanoyl-CoA. (S)-3-Hydroxyoctanoyl-CoA <=> trans-Oct-2-enoyl-CoA + H2O (R04746, EC 4.2.1.17). Catalysed by enoyl-CoA hydratase: U771_15825, U771_16120; 3-hydroxyacyl-CoA dehydrogenase / enoyl-CoA hydratase / 3-hydroxybutyryl-CoA epimerase: U771_24235; 3-hydroxyacyl-CoA dehydrogenase / enoyl-CoA hydratase / 3-hydroxybutyryl-CoA epimerase / enoyl-CoA isomerase: fadB.
Step 19: (S)-3-Hydroxyoctanoyl-CoA <=> 3-Oxooctanoyl-CoA. (S)-3-Hydroxyoctanoyl-CoA + NAD+ <=> 3-Oxooctanoyl-CoA + NADH + H+ (R04745, EC 1.1.1.35). Catalysed by 3-hydroxyacyl-CoA dehydrogenase / enoyl-CoA hydratase / 3-hydroxybutyryl-CoA epimerase: U771_24235; 3-hydroxyacyl-CoA dehydrogenase / enoyl-CoA hydratase / 3-hydroxybutyryl-CoA epimerase / enoyl-CoA isomerase: fadB.
Step 20: 3-Oxooctanoyl-CoA <=> Hexanoyl-CoA + Acetyl-CoA. Hexanoyl-CoA + Acetyl-CoA <=> CoA + 3-Oxooctanoyl-CoA (R04747, EC 2.3.1.16). Catalysed by acetyl-CoA acyltransferase: fadA, U771_22515.
Step 21: Hexanoyl-CoA => trans-Hex-2-enoyl-CoA. Hexanoyl-CoA + FAD <=> trans-Hex-2-enoyl-CoA + FADH2 (R04751, EC 1.3.3.6, 1.3.8.1, 1.3.8.7, 1.3.8.8, 1.3.99.-). Catalysed by acyl-CoA oxidase: U771_15855; butyryl-CoA dehydrogenase: U771_15820; acyl-CoA dehydrogenase: U771_11335, U771_18560, U771_20470, U771_23780; long-chain-acyl-CoA dehydrogenase: U771_05385; acyl-CoA dehydrogenase: U771_10375, U771_18815.
Step 22: trans-Hex-2-enoyl-CoA <=> (S)-Hydroxyhexanoyl-CoA. (S)-Hydroxyhexanoyl-CoA <=> trans-Hex-2-enoyl-CoA + H2O (R04749, EC 4.2.1.17). Catalysed by enoyl-CoA hydratase: U771_15825, U771_16120; 3-hydroxyacyl-CoA dehydrogenase / enoyl-CoA hydratase / 3-hydroxybutyryl-CoA epimerase: U771_24235; 3-hydroxyacyl-CoA dehydrogenase / enoyl-CoA hydratase / 3-hydroxybutyryl-CoA epimerase / enoyl-CoA isomerase: fadB.
Step 23: (S)-Hydroxyhexanoyl-CoA <=> 3-Oxohexanoyl-CoA. (S)-Hydroxyhexanoyl-CoA + NAD+ <=> 3-Oxohexanoyl-CoA + NADH + H+ (R04748, EC 1.1.1.35). Catalysed by 3-hydroxyacyl-CoA dehydrogenase / enoyl-CoA hydratase / 3-hydroxybutyryl-CoA epimerase: U771_24235; 3-hydroxyacyl-CoA dehydrogenase / enoyl-CoA hydratase / 3-hydroxybutyryl-CoA epimerase / enoyl-CoA isomerase: fadB.
Step 24: 3-Oxohexanoyl-CoA <=> Butanoyl-CoA + Acetyl-CoA. Acetyl-CoA + Butanoyl-CoA <=> CoA + 3-Oxohexanoyl-CoA (R01177, EC 2.3.1.16, 2.3.1.9). Catalysed by acetyl-CoA C-acetyltransferase: U771_03610, U771_11180, U771_11785, U771_15815, U771_18800, U771_24240; acetyl-CoA acyltransferase: fadA, U771_22515.
Step 25: Butanoyl-CoA => Crotonoyl-CoA. Butanoyl-CoA + FAD <=> FADH2 + Crotonoyl-CoA (R01175, EC 1.3.3.6, 1.3.8.1, 1.3.8.7, 1.3.99.-). Catalysed by acyl-CoA oxidase: U771_15855; butyryl-CoA dehydrogenase: U771_15820; acyl-CoA dehydrogenase: U771_11335, U771_18560, U771_20470, U771_23780; acyl-CoA dehydrogenase: U771_10375, U771_18815.
Step 26: Crotonoyl-CoA <=> (S)-3-Hydroxybutanoyl-CoA. (S)-3-Hydroxybutanoyl-CoA <=> Crotonoyl-CoA + H2O (R03026, EC 4.2.1.17). Catalysed by enoyl-CoA hydratase: U771_15825, U771_16120; 3-hydroxyacyl-CoA dehydrogenase / enoyl-CoA hydratase / 3-hydroxybutyryl-CoA epimerase: U771_24235; 3-hydroxyacyl-CoA dehydrogenase / enoyl-CoA hydratase / 3-hydroxybutyryl-CoA epimerase / enoyl-CoA isomerase: fadB.
Step 27: (S)-3-Hydroxybutanoyl-CoA <=> Acetoacetyl-CoA. (S)-3-Hydroxybutanoyl-CoA + NAD+ <=> Acetoacetyl-CoA + NADH + H+ (R01975, EC 1.1.1.35). Catalysed by 3-hydroxyacyl-CoA dehydrogenase / enoyl-CoA hydratase / 3-hydroxybutyryl-CoA epimerase: U771_24235; 3-hydroxyacyl-CoA dehydrogenase / enoyl-CoA hydratase / 3-hydroxybutyryl-CoA epimerase / enoyl-CoA isomerase: fadB.
Step 28: Acetoacetyl-CoA <=> Acetyl-CoA. 2 Acetyl-CoA <=> CoA + Acetoacetyl-CoA (R00238, EC 2.3.1.16, 2.3.1.9). Catalysed by acetyl-CoA C-acetyltransferase: U771_03610, U771_11180, U771_11785, U771_15815, U771_18800, U771_24240; acetyl-CoA acyltransferase: fadA, U771_22515.

## Further reactions
* Hexadecanoic acid <=> Palmitoyl-CoA. ATP + Hexadecanoic acid + CoA <=> AMP + Palmitoyl-CoA + Diphosphate (R01280, EC 6.2.1.3). Catalysed by long-chain-fatty-acid---CoA ligase: U771_10190, U771_18795, U771_25090, U771_25105.
* (S)-3-Hydroxybutanoyl-CoA <=> (R)-3-Hydroxybutanoyl-CoA (R03276, EC 5.1.2.3). Catalysed by 3-hydroxyacyl-CoA dehydrogenase / enoyl-CoA hydratase / 3-hydroxybutyryl-CoA epimerase: U771_24235; 3-hydroxyacyl-CoA dehydrogenase / enoyl-CoA hydratase / 3-hydroxybutyryl-CoA epimerase / enoyl-CoA isomerase: fadB.
* Glutaryl-CoA => Crotonoyl-CoA. Glutaryl-CoA + FAD <=> FADH2 + Crotonoyl-CoA + CO2 (R02487, EC 1.3.8.6). Catalysed by glutaryl-CoA dehydrogenase: U771_00790.
* cis,cis-3,6-Dodecadienoyl-CoA <=> trans,cis-Lauro-2,6-dienoyl-CoA (R04756, EC 5.3.3.8). Catalysed by 3-hydroxyacyl-CoA dehydrogenase / enoyl-CoA hydratase / 3-hydroxybutyryl-CoA epimerase / enoyl-CoA isomerase: fadB.
* Primary alcohol <=> Aldehyde. Primary alcohol + NAD+ <=> Aldehyde + NADH + H+ (R00623, EC 1.1.1.1). Catalysed by S-(hydroxymethyl)glutathione dehydrogenase / alcohol dehydrogenase: U771_07625; alcohol dehydrogenase, propanol-preferring: U771_16620, U771_16690; alcohol dehydrogenase: U771_08195.
* Aldehyde <=> Fatty acid. Aldehyde + NAD+ + H2O <=> Fatty acid + NADH + H+ (R00631, EC 1.2.1.3). Catalysed by aldehyde dehydrogenase (NAD+): U771_11550, U771_16265, U771_21550.
* Fatty acid => omega-Hydroxy fatty acid. Fatty acid + Oxygen + 2 Reduced rubredoxin + 2 H+ <=> omega-Hydroxy fatty acid + 2 Oxidized rubredoxin + H2O (R01347, EC 1.14.15.3). Catalysed by alkane 1-monooxygenase: U771_18830.
* Oxidized rubredoxin => Reduced rubredoxin. 2 Reduced rubredoxin + NAD+ + H+ <=> 2 Oxidized rubredoxin + NADH (R02000, EC 1.18.1.1, 1.18.1.3). Catalysed by 3-phenylpropionate/trans-cinnamate dioxygenase ferredoxin reductase component: U771_12630; rubredoxin---NAD+ reductase: U771_31185.
* Reduced rubredoxin + Alkane => Primary alcohol + Oxidized rubredoxin. Alkane + 2 Reduced rubredoxin + Oxygen + 2 H+ <=> 2 Oxidized rubredoxin + Primary alcohol + H2O (R02281, EC 1.14.15.3). Catalysed by alkane 1-monooxygenase: U771_18830.

## Compounds on the reference map, across all species
CoA; Acetyl-CoA; Aldehyde; Butanoyl-CoA; Palmitoyl-CoA; Fatty acid; Primary alcohol; Acyl-carrier protein; Hexadecanoic acid; Acetoacetyl-CoA; Reduced rubredoxin; Oxidized rubredoxin; Glutarate; Hexadecanal; Glutaryl-CoA; Long-chain fatty acid; 1-Hexadecanol; Crotonoyl-CoA; (S)-3-Hydroxybutanoyl-CoA; Alkane; Lauroyl-CoA; Octanoyl-CoA; Tetradecanoyl-CoA; L-Palmitoylcarnitine; 2-trans-Dodecenoyl-CoA; omega-Hydroxy fatty acid; (R)-3-Hydroxybutanoyl-CoA; alpha-Hydroxy fatty acid; (S)-3-Hydroxyhexadecanoyl-CoA; 3-Oxopalmitoyl-CoA; (S)-3-Hydroxytetradecanoyl-CoA; 3-Oxotetradecanoyl-CoA; (S)-3-Hydroxydodecanoyl-CoA; 3-Oxododecanoyl-CoA; (S)-Hydroxydecanoyl-CoA; 3-Oxodecanoyl-CoA; (S)-3-Hydroxyoctanoyl-CoA; 3-Oxooctanoyl-CoA; (S)-Hydroxyhexanoyl-CoA; 3-Oxohexanoyl-CoA; Hexanoyl-CoA; trans-Hex-2-enoyl-CoA; trans-Hexadec-2-enoyl-CoA; trans-Tetradec-2-enoyl-CoA; Decanoyl-CoA; trans-Dec-2-enoyl-CoA; trans-Oct-2-enoyl-CoA; trans,cis-Lauro-2,6-dienoyl-CoA; cis,cis-3,6-Dodecadienoyl-CoA; Long-chain acyl-[acyl-carrier protein]

## Modules complete in this genome
* beta-Oxidation, acyl-CoA synthesis (M00086)
* beta-Oxidation (M00087)

## Related pathways
* Citrate cycle (TCA cycle); Fatty acid biosynthesis; Glycerolipid metabolism; Glyoxylate and dicarboxylate metabolism; Butanoate metabolism
